Carotenoid biosynthesis - Orrella daihaiensis
KEGG pathway odh00906
Organism: Orrella daihaiensis (Prokaryotes > Bacteria > Betaproteobacteria > Orrella)
Derived from the reference map by orthology, which does not show that the pathway is active here.
Only part of this genome's gene assignments is listed here.
Class: Metabolism > Metabolism of terpenoids and polyketides

Reactions
  Geranylgeranyl diphosphate => Prephytoene diphosphate. 2 Geranylgeranyl diphosphate <=> Diphosphate + Prephytoene diphosphate (R02065, EC 2.5.1.32). Catalysed by 15-cis-phytoene synthase: hpnD (DHf2319_08070).
  Prephytoene diphosphate => 15-cis-Phytoene. Prephytoene diphosphate <=> Diphosphate + 15-cis-Phytoene (R04218, EC 2.5.1.32). Catalysed by 15-cis-phytoene synthase: hpnD.
  Prephytoene diphosphate => 15-cis-Phytoene. Prephytoene diphosphate <=> all-trans-Phytoene + Diphosphate (R07270, EC 2.5.1.32). Catalysed by 15-cis-phytoene synthase: hpnD.
